Alpha-ribazole biosynthesis in Streptomyces roseochromogenus subsp. oscitans DS 12.976

Class: Nucleoside biosynthesis. Proteins placed by automatic annotation (unreviewed entries).

Sub-pathway: alpha-ribazole from 5,6-dimethylbenzimidazole
Step 1 of 2: nicotinate-nucleotide--dimethylbenzimidazole phosphoribosyltransferase (EC 2.4.2.21). Genes: M878_36855 (V6JNQ8), cobT (M878_33235, V6JUD1)
  5,6-dimethylbenzimidazole + nicotinate beta-D-ribonucleotide = alpha-ribazole 5'-phosphate + nicotinate + H(+) [RHEA:11196]
